Prostaglandin biosynthesis in Panthera pardus
Subsystem of 9691 (GEMsforTrophicLevels), a genome-scale metabolic model of Panthera pardus. It holds 66 reactions and 45 genes.

reaction | equation | compartment | EC | gene rule | PMID
HMR_1305: Prostaglandin-Endoperoxide Synthase | arachidonate + 2 O2 => prostaglandin G2 | endoplasmic reticulum | 1.14.99.1 | PTGS2 or PTGS1 | 4521806, 4776443
HMR_1307: Prostaglandin-Endoperoxide Synthase | 2 H+ + prostaglandin G2 => H2O + prostaglandin H2 | endoplasmic reticulum | 1.14.99.1 | PTGS2 or PTGS1 | 4514999
HMR_1308 | prostaglandin H2 => prostaglandin I2 | endoplasmic reticulum | 5.3.99.4 | PTGIS | 15115769
HMR_1310 | 6-oxo-prostaglandin F1alpha <=> H2O + prostaglandin I2 | endoplasmic reticulum | - | - | 10534257
HMR_1313 | prostaglandin H2 => thromboxane A2 | endoplasmic reticulum | 5.3.99.5 | TBXAS1 | 7925341, 11465543
HMR_1315: HMR 1315 | H2O + thromboxane A2 <=> thromboxane B2 | endoplasmic reticulum | - | - | -
HMR_1317: NAD Dependent 11-Hydroxythromboxane B2 Dehydrogenase | 11-dehydro-thromboxane B2 + H+ + NADH <=> NAD+ + thromboxane B2 | cytosol | - | - | -
HMR_1319 | 6-oxo-prostaglandin E1 + H+ + NADH <=> 6-oxo-prostaglandin F1alpha + NAD+ | cytosol | - | - | -
HMR_1318: HMR 1318 | 6-oxo-prostaglandin F1alpha <=> H2O + prostaglandin I2 | cytosol | - | - | -
HMR_1320 | 6-oxo-prostaglandin F1alpha + 2 H+ + 2 NADH <=> H2O + 2 NAD+ + prostaglandin F1alpha | cytosol | - | - | -
HMR_1321: HMR 1321 | H2O + prostaglandin A2 <=> prostaglandin E2 | cytosol | 4.2.1.- | SCARF2 or RPP14 | 10200320, 234423
HMR_1324 | H2O + prostaglandin B2 <=> prostaglandin E2 | cytosol | - | - | 11447235
HMR_1341 | H2O + prostaglandin-PGE2-glyceryl ester <=> glycerol + H+ + prostaglandin E2 | cytosol | 3.1.-.- | - | 11447235
HMR_1342 | H2O + prostaglandin-PGE2-1-glyceryl ester <=> glycerol + H+ + prostaglandin E2 | cytosol | 3.1.-.- | - | 11447235
HMR_1343 | H2O + prostaglandin-PGE2-3-glyceryl ester <=> glycerol + H+ + prostaglandin E2 | cytosol | 3.1.-.- | - | 11447235
HMR_1347 | 2-arachidonoylglycerol + H2O <=> arachidonate + glycerol + H+ | cytosol | 3.5.1.99 | LOC109266943 | 12023533, 11585048
HMR_1346 | arachidonate + ethanolamine => anandamide + H2O | cytosol | 3.5.1.99 | LOC109266943 | 11585048, 12023533, 12060782
HMR_1355 | arachidonate + O2 => 8-peroxy-(5Z,9E,11Z,14Z)-eicosatetraenoate + H+ | cytosol | - | - | 2123555
HMR_1356 | 8-peroxy-(5Z,9E,11Z,14Z)-eicosatetraenoate + ascorbate + O2 => 5,9-cyclo-6,8-cycloperoxy-12-hydroperoxy-(10E,14Z)-eicosadienoate + monodehydroascorbate | cytosol | - | - | 2123555
HMR_1357 | 5,9-cyclo-6,8-cycloperoxy-12-hydroperoxy-(10E,14Z)-eicosadienoate + 2 ascorbate => 5,9-cyclo-6,8,12-trihydroxy-(10E,14Z)-eicosadienoic acid + 2 dehydroascorbic acid + H2O | cytosol | - | - | 2123555
HMR_1358 | arachidonate + O2- => 9-peroxy-(5Z,7E,11Z,14Z)-eicosatetraenoate + H+ | cytosol | - | - | 2123555
HMR_1359 | 9-peroxy-(5Z,7E,11Z,14Z)-eicosatetraenoate + ascorbate + O2 => 9,11-cycloperoxy-5-hydroperoxy-(6E,14Z)-eicosadienoate + monodehydroascorbate | cytosol | - | - | 2123555
HMR_1360 | 9,11-cycloperoxy-5-hydroperoxy-(6E,14Z)-eicosadienoate + 2 ascorbate => 5,9,11-trihydroxyprosta-(6E,14Z)-dien-1-oate + 2 dehydroascorbic acid + H2O | cytosol | - | - | 2123555
HMR_1361 | arachidonate + O2- => 11-peroxy-(5Z,8Z,12E,14Z)-eicosatetraenoate + H+ | cytosol | - | - | 2123555
HMR_1362 | 11-peroxy-(5Z,8Z,12E,14Z)-eicosatetraenoate + ascorbate + O2 => 9,11-cycloperoxy-15-hydroperoxy-(5Z,13E)-eicosadienoate + monodehydroascorbate | cytosol | - | - | 2123555
HMR_1363 | 9,11,15-trihydroxyprosta-(5Z,13E)-dien-1-oate + H2O <=> 9,11-cycloperoxy-15-hydroperoxy-(5Z,13E)-eicosadienoate + 4 H+ | cytosol | - | - | 2123555
HMR_1364 | arachidonate + O2- => 12-peroxy-(5Z,8Z,10E,14Z)-eicosatetraenoate + H+ | cytosol | - | - | 2123555
HMR_1365 | 12-peroxy-(5Z,8Z,10E,14Z)-eicosatetraenoate + ascorbate + O2 => 11,15-cyclo-12,14-cycloperoxy-8-hydroperoxy-(5Z,9E)-eicosadienoate + monodehydroascorbate | cytosol | - | - | 2123555
HMR_1366 | 11,15-cyclo-12,14-cycloperoxy-8-hydroperoxy-(5Z,9E)-eicosadienoate + 4 H+ <=> 11,15-cyclo-8,12,14-trihydroxy-(5Z,9E)-eicosadienoic acid + H2O | cytosol | - | - | 2123555
HMR_1322 | prostaglandin A2 <=> prostaglandin C2 | cytosol | 5.3.-.- | - | 234423
HMR_1323 | prostaglandin B2 <=> prostaglandin C2 | cytosol | 5.3.3.9 | - | 234423
HMR_1328 | 15-keto-prostaglandin F2alpha + H+ + NADH <=> NAD+ + prostaglandin F2alpha | cytosol | - | - | -
HMR_1327 | NADP+ + prostaglandin F2alpha => H+ + NADPH + prostaglandin E2 | cytosol | 1.1.1.184, 1.1.1.189 | LOC109254998 or CBR3 or ENSPPRG00000009207 or LOC109249757 or LOC109249756 or LOC109249758 or ENSPPRG00000010592 or ENSPPRG00000010621 | -
HMR_1333 | H2O + prostaglandin J2 <=> prostaglandin D2 | endoplasmic reticulum | - | - | 9755286, 10200320, 11786541, 8521498
HMR_1335 | delta-12-prostaglandin J2 + H2O <=> prostaglandin D2 | endoplasmic reticulum | - | - | 9755286
HMR_1334 | 15-deoxy-PGD2 + H2O <=> prostaglandin D2 | cytosol | - | - | 8521498, 11786541
HMR_1332: HMR 1332 | H2O + prostaglandin J2 <=> prostaglandin D2 | cytosol | - | - | 9755286, 10200320, 11786541, 8521498
HMR_1336 | 15-dehydro-prostaglandin D2 + H+ + NADPH <=> NADP+ + prostaglandin D2 | cytosol | - | - | -
HMR_1338 | 15-deoxy-delta-12,14-PGD2 + H2O <=> prostaglandin D2 | cytosol | - | - | -
HMR_1383 | 9-deoxy-delta12-PGD2 + H2O <=> 2 H+ + prostaglandin D2 | cytosol | - | - | 9755286
HMR_1337 | 13,14-dihydro-15-keto-PGD2 <=> 15-dehydro-prostaglandin D2 + 2 H+ | cytosol | - | - | -
HMR_1339 | 12(S)-HHT + H+ + malonic-dialdehyde <=> prostaglandin H2 | cytosol | 5.3.99.5 | TBXAS1 | 6812567, 6440597, 11097184
HMR_1312 | prostaglandin H2 => prostaglandin E2 | cytosol | 5.3.99.3 | PTGES2 or PTGES or PTGES3 | 10922363
HMR_1330 | prostaglandin H2 => prostaglandin D2 | cytosol | 5.3.99.2 | PTGDS or HPGDS | -
HMR_1344 | 15-oxo-prostaglandin E2-glyceryl ester + H+ + NADPH <=> NADP+ + prostaglandin-PGE2-glyceryl ester | cytosol | 1.1.1.141 | HPGD | -
HMR_1345 | H2O + prostaglandin-PGB2-glyceryl ester <=> prostaglandin-PGE2-glyceryl ester | cytosol | - | - | 11447235
HMR_1352 | 1-lyso-2-arachidonoyl-phosphatidate + H2O <=> 2-arachidonoylglycerol + Pi | cytosol | 3.1.3.4 | PLPP3 or PLPPR3 or LPIN2 or PLPP2 or LPIN3 or PLPPR2 or PLPPR4 or PLPP1 or LPIN1 or PLPP5 or PLPP4 | 11641243
HMR_1350 | 2-arachidonoylglycerol + O2 => 12-hydroperoxyeicosatetraenoate-glyceryl-ester | cytosol | 1.14.99.1 | PTGS2 or PTGS1 | 12244105
HMR_1370 | GSH + prostaglandin A2 <=> S-(PGA2)-glutathione | cytosol | 2.5.1.18 | LOC109277789 or MGST2 or LOC109272003 or LOC109271852 or MGST3 or GSTA4 or GSTZ1 or MGST1 or ENSPPRG00000012997 or GSTO2 or PTGES or GSTO1 or GSTK1 or HPGDS | 9755286
HMR_1374 | 15-deoxy-delta-12,14-PGJ2 + H2O <=> delta-12-prostaglandin J2 | cytosol | - | - | -
HMR_1373: HMR 1373 | delta-12-prostaglandin J2 <=> prostaglandin J2 | cytosol | - | - | -
HMR_1367 | GSH + prostaglandin J2 <=> S-(PGJ2)-glutathione | cytosol | 1.1.1.188, 2.5.1.18 | LOC109277789 or MGST2 or LOC109272003 or LOC109271852 or MGST3 or GSTA4 or GSTZ1 or MGST1 or ENSPPRG00000012997 or GSTO2 or PTGES or GSTO1 or GSTK1 or HPGDS | 9755286
HMR_1375 | 15-deoxy-prostaglandin J2 + H2O <=> prostaglandin J2 | cytosol | - | - | 10200320, 8521498, 11786541
HMR_1376 | 15-deoxy-prostaglandin J2 + H2O <=> delta-12-prostaglandin J2 | cytosol | - | - | 11786541, 8521498
HMR_1379 | delta-12-prostaglandin J2 + GSH <=> S-(9-deoxy-delta9,12-PGD2)-glutathione | cytosol | 2.5.1.18 | LOC109277789 or MGST2 or LOC109272003 or LOC109271852 or MGST3 or GSTA4 or GSTZ1 or MGST1 or ENSPPRG00000012997 or GSTO2 or PTGES or GSTO1 or GSTK1 or HPGDS | 9755286
HMR_1384 | 9-deoxy-delta12-PGD2 + GSH <=> S-(9-deoxy-delta12-PGD2)-glutathione | cytosol | 2.5.1.18 | LOC109277789 or MGST2 or LOC109272003 or LOC109271852 or MGST3 or GSTA4 or GSTZ1 or MGST1 or ENSPPRG00000012997 or GSTO2 or PTGES or GSTO1 or GSTK1 or HPGDS | 9755286
HMR_1388: Arachidonate 15-Lipoxygenase | dihomo-gamma-linolenate + O2 => 15-HpETrE | cytosol | 1.13.11.33 | ALOX15B | -
HMR_1389 | 15(S)-HETrE + H2O <=> 15-HpETrE + 2 H+ | cytosol | - | - | 10617998, 1329675
HMR_1390: Prostaglandin-Endoperoxide Synthase | dihomo-gamma-linolenate + 2 O2 => prostaglandin G1 | cytosol | 1.14.99.1 | PTGS2 or PTGS1 | 9115911, 9732298
HMR_1391 | dihomo-gamma-linolenate + 2 O2 => prostaglandin G1 | endoplasmic reticulum | 1.14.99.1 | PTGS2 or PTGS1 | 9115911, 9732298
HMR_1393 | 2 H+ + prostaglandin G1 <=> H2O + prostaglandin H1 | endoplasmic reticulum | 1.14.99.1 | PTGS2 or PTGS1 | -
HMR_1395 | H2O + prostaglandin A1 <=> prostaglandin E1 | cytosol | 4.2.1.- | SCARF2 or RPP14 | 234423
HMR_1394 | prostaglandin E1 <=> prostaglandin H1 | cytosol | 5.3.99.3 | PTGES2 or PTGES or PTGES3 | 9732298, 9115911
HMR_1398 | GSH + prostaglandin A1 <=> S-(PGA1)-glutathione | cytosol | 2.5.1.18 | LOC109277789 or MGST2 or LOC109272003 or LOC109271852 or MGST3 or GSTA4 or GSTZ1 or MGST1 or ENSPPRG00000012997 or GSTO2 or PTGES or GSTO1 or GSTK1 or HPGDS | 9755286
HMR_1401 | prostaglandin A1 <=> prostaglandin C1 | cytosol | 5.3.3.9 | - | 234423
HMR_1402 | prostaglandin B1 <=> prostaglandin C1 | cytosol | 5.3.3.9 | - | 234423